# Monobactam biosynthesis - Brucella pinnipedialis B2/94
KEGG pathway bpp00261
Organism: Brucella pinnipedialis B2/94 (Prokaryotes > Bacteria > Alphaproteobacteria > Brucella)
Projected from a reference pathway through KEGG orthologs, so not all of it need apply to this organism.
Class: Metabolism > Biosynthesis of other secondary metabolites

[Reactions]
* L-Aspartate => 4-Phospho-L-aspartate. ATP + L-Aspartate <=> ADP + 4-Phospho-L-aspartate (R00480, EC 2.7.2.4). Catalysed by aspartate kinase: BPI_I1931.
* Sulfate => Adenylyl sulfate. ATP + Sulfate <=> Diphosphate + Adenylyl sulfate (R00529, EC 2.7.7.4). Catalysed by sulfate adenylyltransferase subunit 2: cysD (BPI_I194).
* Pyruvate + L-Aspartate 4-semialdehyde => (2S,4S)-4-Hydroxy-2,3,4,5-tetrahydrodipicolinate. L-Aspartate 4-semialdehyde + Pyruvate <=> (2S,4S)-4-Hydroxy-2,3,4,5-tetrahydrodipicolinate + H2O (R10147, EC 4.3.3.7). Catalysed by 4-hydroxy-tetrahydrodipicolinate synthase: dapA (BPI_I681), BPI_II388.
* (2S,4S)-4-Hydroxy-2,3,4,5-tetrahydrodipicolinate => 2,3,4,5-Tetrahydrodipicolinate. 2,3,4,5-Tetrahydrodipicolinate + NAD+ + H2O <=> (2S,4S)-4-Hydroxy-2,3,4,5-tetrahydrodipicolinate + NADH + H+ (R04198, EC 1.17.1.8). Catalysed by 4-hydroxy-tetrahydrodipicolinate reductase: dapB (BPI_II1107).
* (2S,4S)-4-Hydroxy-2,3,4,5-tetrahydrodipicolinate => 2,3,4,5-Tetrahydrodipicolinate. 2,3,4,5-Tetrahydrodipicolinate + NADP+ + H2O <=> (2S,4S)-4-Hydroxy-2,3,4,5-tetrahydrodipicolinate + NADPH + H+ (R04199, EC 1.17.1.8). Catalysed by 4-hydroxy-tetrahydrodipicolinate reductase: dapB.

[Other genes on the map]
* asd (BPI_II943): aspartate-semialdehyde dehydrogenase [K00133; EC 1.2.1.11]
